MapMan bin: Nutrient uptake > sulfur assimilation > sulfate assimilation > Fd-dependent sulfite reductase (SIR)
Species: Utricularia gibba
Database: MapMan bin assignment (PLAZA 5.0)
Identifier: 25.2.1.4
Parent bin: Nutrient uptake > sulfur assimilation > sulfate assimilation

Genes assigned to this bin (1):
- unitig_736.g22918
